Oxidative phosphorylation in Saccharomyces cerevisiae RM11-1a

Class: Energy metabolism. Proteins placed by automatic annotation (unreviewed entries).

Other members. Genes: SCRG_00565 (B3LGW4), SCRG_01180 (B3LHP0), SCRG_04760 (B3LSH0), SCRG_04335 (B3RHR0)
